Organism: Trifolium pratense
Source: MapMan bin assignment (PLAZA 5.0)

Genes assigned to this bin (1):
- TPR.G3665

MapMan bin: Protein modification > glycosylation > N-linked glycosylation > dolichol-phosphate-linked oligosaccharide precursor assembly > flippase (RFT1)
Identifier: 18.1.1.4.12
Parent bin: Protein modification > glycosylation > N-linked glycosylation > dolichol-phosphate-linked oligosaccharide precursor assembly
